EMBL GEMs Pseudanabaena biceps PCC 7429: Vitamins and Cofactor Biosynthesis
Organism: Pseudanabaena biceps PCC 7429
6 reactions and 4 genes.
The model file names no subsystems; reactions are grouped by the subsystem or pathway that their identifiers have in BiGG, VMH, KEGG or MetaCyc, so a group may be only a fragment of its pathway.

1. Oxygen Independent coproporphyrinogen-III oxidase
   2 S-Adenosyl-L-methionine + Coproporphyrinogen III + 2 NADPH + 2 Ferredoxin (oxidized form 4:2) → 2 CO2 + 2 5'-Deoxyadenosine + 2 H+ + 2 L-Methionine + 2 NADP+ + Protoporphyrinogen IX + 2 Ferredoxin (reduced form 4:2)  (cytosol)
   Genes: WP_009627195.1

2. Hydroxymethylpyrimidine kinase (CTP)
   4-Amino-5-hydroxymethyl-2-methylpyrimidine + CTP → 4-Amino-2-methyl-5-phosphomethylpyrimidine + CDP + H+  (cytosol)
   Genes: WP_009628682.1

3. Hydroxymethylpyrimidine kinase (UTP)
   4-Amino-5-hydroxymethyl-2-methylpyrimidine + UTP → 4-Amino-2-methyl-5-phosphomethylpyrimidine + H+ + UDP  (cytosol)
   Genes: WP_009628682.1

4. Hydroxymethylpyrimidine kinase (GTP)
   4-Amino-5-hydroxymethyl-2-methylpyrimidine + GTP → 4-Amino-2-methyl-5-phosphomethylpyrimidine + GDP + H+  (cytosol)
   Genes: WP_009628682.1

5. 5,10-methylenetetrahydrofolate reductase (FADH2), EC 1.7.99.5
   FADH2 + H+ + 5,10-Methylenetetrahydrofolate → 5-Methyltetrahydrofolate + FAD  (cytosol)
   Genes: WP_009627456.1

6. Phosphopantothenate-cysteine ligase, EC 6.3.2.5
   D-4'-Phosphopantothenate + CTP + L-Cysteine → N-((R)-4-Phosphopantothenoyl)-L-cysteine + CDP + H+ + Phosphate  (cytosol)
   Genes: WP_009628032.1